Chloroalkane and chloroalkene degradation in unclassified Saccharopolyspora (metagenomic species pangenome msp_1818)
Subsystem of Gut microbiome atlas model msp_1818, a genome-scale metabolic model of unclassified Saccharopolyspora (metagenomic species pangenome msp_1818). It holds 11 reactions.
The model file names no subsystems; reactions are grouped by the subsystem or pathway that their identifiers have in BiGG, VMH, KEGG or MetaCyc, so a group may be only a fragment of its pathway.

reaction | equation | compartment | EC | gene rule | PMID
rxn00429: Formaldehyde:NAD+ oxidoreductase | H2O + NAD + Formaldehyde → NADH + Formate + 2 H+ | cytosol | 1.2.1.46 | - | -
rxn00435: Formaldehyde:formaldehyde oxidoreductase | H2O + 2 Formaldehyde → Formate + H+ + Methanol | cytosol | 1.2.99.4 | - | -
rxn03596: 1,2-Dichloroethane halidohydrolase | H2O + Dutch liquid ⇌ H+ + Cl- + 2-Chloroethanol | cytosol | 3.8.1.5 | - | -
rxn03668: trans-1,3-Dichloropropene chlorohydrolase | H2O + trans-1,3-Dichloropropene ⇌ H+ + Cl- + trans-3-Chloro-2-propene-1-ol | cytosol | 3.8.1.5 | - | -
rxn03669: cis-1,3-Dichloropropene chlorohydrolase | H2O + cis-1,3-Dichloropropene ⇌ H+ + Cl- + cis-3-Chloro-2-propene-1-ol | cytosol | 3.8.1.5 | - | -
rxn14089: cis-3-Chloro-2-propene-1-ol:NAD+ oxidoreductase | NAD + cis-3-Chloro-2-propene-1-ol ⇌ NADH + H+ + cis-3-Chloroallyl aldehyde | cytosol | 1.1.1.1 | - | -
rxn06890 | H2O + cis-3-Chloroallyl aldehyde → 3 H+ + cis-3-Chloroacrylic acid | cytosol | 1.2.1.3 | - | -
rxn14054: trans-3-Chloro-2-propene-1-ol:NAD+ oxidoreductase | NAD + trans-3-Chloro-2-propene-1-ol ⇌ NADH + H+ + 3-Chloroallyl aldehyde | cytosol | 1.1.1.1 | - | -
rxn03552 | H2O + 3-Chloroallyl aldehyde → 3 H+ + trans-3-Chloroacrylic acid | cytosol | 1.2.1.3 | - | -
rxn03597 | Pyrroloquinoline-quinone + 2-Chloroethanol → PQQH2 + 2-Chloroethanal | cytosol | 1.1.99.8 | - | -
rxn03598: Chloroacetaldehyde:NAD+ oxidoreductase | H2O + NAD + 2-Chloroethanal → NADH + 2 H+ + Chloroacetic acid | cytosol | 1.2.1.3 | - | -